Chorismate biosynthesis in Adlercreutzia rubneri

Class: Metabolic intermediate biosynthesis. Proteins placed by automatic annotation (unreviewed entries).

Sub-pathway: chorismate from D-erythrose 4-phosphate and phosphoenolpyruvate
Step 2 of 7: 3-dehydroquinate synthase (EC 4.2.3.4). Genes: aroB (GO707_11205, A0A7K1T827)
  7-phospho-2-dehydro-3-deoxy-D-arabino-heptonate = 3-dehydroquinate + phosphate [RHEA:21968]
Step 3 of 7: 3-dehydroquinate dehydratase (EC 4.2.1.10). Genes: aroQ (GO707_11200, A0A7K1T828)
  3-dehydroquinate = 3-dehydroshikimate + H2O [RHEA:21096]
Step 5 of 7: shikimate kinase (EC 2.7.1.71). Genes: aroK (GO707_03740, A0A7K1T4L4), aroK (GO707_11210, A0A7K1T823)
  shikimate + ATP = 3-phosphoshikimate + ADP + H(+) [RHEA:13121]
Step 6 of 7: 3-phosphoshikimate 1-carboxyvinyltransferase (EC 2.5.1.19). Genes: aroA (GO707_08860, A0A7K1T6R7)
  3-phosphoshikimate + phosphoenolpyruvate = 5-O-(1-carboxyvinyl)-3-phosphoshikimate + phosphate [RHEA:21256]
Step 7 of 7: chorismate synthase (EC 4.2.3.5). Genes: aroC (GO707_11215, A0A7K1T851)
  5-O-(1-carboxyvinyl)-3-phosphoshikimate = chorismate + phosphate [RHEA:21020]
